L-tryptophan biosynthesis in Marinobacter algicola DG893

Class: Amino-acid biosynthesis. Proteins placed by automatic annotation (unreviewed entries).

Sub-pathway: L-tryptophan from chorismate
Step 1 of 5: anthranilate synthase (EC 4.1.3.27). Genes: trpE (MDG893_05024, A6F4S3)
  chorismate + L-glutamine = anthranilate + pyruvate + L-glutamate + H(+) [RHEA:21732]
Step 2 of 5: anthranilate phosphoribosyltransferase (EC 2.4.2.18). Genes: trpD (MDG893_20519, A6F0I1)
  N-(5-phospho-beta-D-ribosyl)anthranilate + diphosphate = 5-phospho-alpha-D-ribose 1-diphosphate + anthranilate [RHEA:11768]
Step 3 of 5: phosphoribosylanthranilate isomerase (EC 5.3.1.24). Genes: trpF (MDG893_06565, A6F399)
  N-(5-phospho-beta-D-ribosyl)anthranilate = 1-(2-carboxyphenylamino)-1-deoxy-D-ribulose 5-phosphate [RHEA:21540]
Step 4 of 5: indole-3-glycerol-phosphate synthase (EC 4.1.1.48). Genes: trpC (MDG893_20514, A6F0I0)
  1-(2-carboxyphenylamino)-1-deoxy-D-ribulose 5-phosphate + H(+) = (1S,2R)-1-C-(indol-3-yl)glycerol 3-phosphate + CO2 + H2O [RHEA:23476]
Step 5 of 5: tryptophan synthase (EC 4.2.1.20). Genes: trpB (MDG893_06570, A6F3A0), trpA (MDG893_06575, A6F3A1)
  (1S,2R)-1-C-(indol-3-yl)glycerol 3-phosphate + L-serine = D-glyceraldehyde 3-phosphate + L-tryptophan + H2O [RHEA:10532]
